# Cationic antimicrobial peptide (CAMP) resistance - Candidatus Electrothrix communis
KEGG pathway ecom01503
Organism: Candidatus Electrothrix communis (Prokaryotes > Bacteria > Thermodesulfobacteriota > Electrothrix)
Genes are placed on KEGG's reference pathway by orthology. The organism may not use every step.
Class: Human Diseases > Drug resistance: antimicrobial

Interactions and regulation (reference wiring, genes placed by orthology)
  QTN59_17920 [acrA] binds QTN59_17930 [acrB].
  The complex of QTN59_17920 [acrA] + QTN59_17930 [acrB] binds QTN59_09695 [tolC]/QTN59_19155 [tolC].
  lpxA activates KDO2-lipid A.

Genes
  QTN59_14535: N-acetylmuramoyl-L-alanine amidase [K01448; EC 3.5.1.28]
  QTN59_17890: DegQ family serine endoprotease [K04771; EC 3.4.21.107]
  QTN59_17920: efflux RND transporter periplasmic adaptor subunit [K03585]
  QTN59_17930: efflux RND transporter permease subunit [K18138]
  QTN59_09695: TolC family protein [K12340]
  QTN59_19155: TolC family protein [K12340]
  lpxA (QTN59_01980): acyl-ACP--UDP-N-acetylglucosamine O-acyltransferase [K00677; EC 2.3.1.129]
